Pathway: Vitamin B6 metabolism - Pseudomonas savastanoi pv. phaseolicola 1448A
KEGG pathway psp00750
Organism: Pseudomonas savastanoi pv. phaseolicola 1448A (Prokaryotes > Bacteria > other Gammaproteobacteria > Pseudomonas)
Genes are placed on KEGG's reference pathway by orthology. The organism may not use every step.
Class: Metabolism > Metabolism of cofactors and vitamins

Pyridoxal phosphate biosynthesis, erythrose-4P => pyridoxal-P (module M00124, complete in this genome)
Step 1: D-Erythrose 4-phosphate <=> 4-Phospho-D-erythronate. D-Erythrose 4-phosphate + NAD+ + H2O <=> 4-Phospho-D-erythronate + NADH + H+ (R01825, EC 1.2.1.72). Catalysed by D-erythrose 4-phosphate dehydrogenase: epd (PSPPH_4820).
Step 2: 4-Phospho-D-erythronate <=> 2-Oxo-3-hydroxy-4-phosphobutanoate. 4-Phospho-D-erythronate + NAD+ <=> 2-Oxo-3-hydroxy-4-phosphobutanoate + NADH + H+ (R04210, EC 1.1.1.290). Catalysed by erythronate-4-phosphate dehydrogenase: PSPPH_1788.
Step 3: 2-Oxo-3-hydroxy-4-phosphobutanoate <=> O-Phospho-4-hydroxy-L-threonine. O-Phospho-4-hydroxy-L-threonine + 2-Oxoglutarate <=> 2-Oxo-3-hydroxy-4-phosphobutanoate + L-Glutamate (R05085, EC 2.6.1.52). Catalysed by phosphoserine aminotransferase: serC (PSPPH_3666).
Step 4: O-Phospho-4-hydroxy-L-threonine => 2-Amino-3-oxo-4-phosphonooxybutyrate. O-Phospho-4-hydroxy-L-threonine + NAD+ <=> 2-Amino-3-oxo-4-phosphonooxybutyrate + NADH + H+ (R05681, EC 1.1.1.262). Catalysed by 4-hydroxythreonine-4-phosphate dehydrogenase: pdxA1 (PSPPH_0634).
Step 5: 2-Amino-3-oxo-4-phosphonooxybutyrate => 3-Amino-2-oxopropyl phosphate. 2-Amino-3-oxo-4-phosphonooxybutyrate <=> 3-Amino-2-oxopropyl phosphate + CO2 (R07406, EC 1.1.1.262). Catalysed by 4-hydroxythreonine-4-phosphate dehydrogenase: pdxA1.
Step 6: 3-Amino-2-oxopropyl phosphate => Pyridoxine phosphate. 3-Amino-2-oxopropyl phosphate + 1-Deoxy-D-xylulose 5-phosphate <=> Pyridoxine phosphate + Orthophosphate + 2 H2O (R05838, EC 2.6.99.2). Catalysed by pyridoxine 5-phosphate synthase: pdxJ (PSPPH_3945).
Step 7: Pyridoxine phosphate => Pyridoxal phosphate. Pyridoxine phosphate + Oxygen <=> Hydrogen peroxide + Pyridoxal phosphate (R00278, EC 1.4.3.5). Catalysed by pyridoxamine 5'-phosphate oxidase: pdxH (PSPPH_1409).

Further reactions
O-Phospho-4-hydroxy-L-threonine => 4-Hydroxy-L-threonine. O-Phospho-4-hydroxy-L-threonine + H2O <=> 4-Hydroxy-L-threonine + Orthophosphate (R05086, EC 4.2.3.1). Catalysed by threonine synthase: thrC (PSPPH_1361).
Pyridoxal => Pyridoxal phosphate. ATP + Pyridoxal <=> ADP + Pyridoxal phosphate (R00174, EC 2.7.1.35). Catalysed by pyridoxine kinase: PSPPH_5152.
Pyridoxine <=> Pyridoxal. Pyridoxine + Oxygen <=> Pyridoxal + Hydrogen peroxide (R01711, EC 1.4.3.5). Catalysed by pyridoxamine 5'-phosphate oxidase: pdxH.
Pyridoxine => Pyridoxine phosphate. ATP + Pyridoxine <=> ADP + Pyridoxine phosphate (R01909, EC 2.7.1.35). Catalysed by pyridoxine kinase: PSPPH_5152.
Pyridoxamine phosphate => Pyridoxal phosphate. Pyridoxamine phosphate + H2O + Oxygen <=> Pyridoxal phosphate + Ammonia + Hydrogen peroxide (R00277, EC 1.4.3.5). Catalysed by pyridoxamine 5'-phosphate oxidase: pdxH.
Pyridoxamine <=> Pyridoxal. Pyridoxamine + H2O + Oxygen <=> Pyridoxal + Ammonia + Hydrogen peroxide (R01710, EC 1.4.3.5). Catalysed by pyridoxamine 5'-phosphate oxidase: pdxH.
Pyridoxamine => Pyridoxamine phosphate. ATP + Pyridoxamine <=> ADP + Pyridoxamine phosphate (R02493, EC 2.7.1.35). Catalysed by pyridoxine kinase: PSPPH_5152.

Modules complete in this genome
Pyridoxal phosphate biosynthesis, erythrose-4P => pyridoxal-P (M00124)
